One subsystem of EMBL GEMs Draconibacterium orientale FH5, a genome-scale metabolic model of Draconibacterium orientale FH5: 5 reactions and 9 genes.
The model file names no subsystems; reactions are grouped by the subsystem or pathway that their identifiers have in BiGG, VMH, KEGG or MetaCyc, so a group may be only a fragment of its pathway.

1. Glucose dehydrogenase (ubiquinone-8 as acceptor) (periplasm)
   Ubiquinone-8 [cytosol] + D-Glucose [periplasm] + H2O [periplasm] -> Ubiquinol-8 [cytosol] + D-Gluconate [periplasm] + H+ [periplasm]
   Genes: BMW53_RS06965

2. L-Lactate dehydrogenase (ubiquinone), EC 1.1.2.3
   L-Lactate + Ubiquinone-8 -> Pyruvate + Ubiquinol-8  (cytosol)
   Genes: BMW53_RS03370 and BMW53_RS05735 and BMW53_RS16385

3. L-Lactate dehydrogenase (menaquinone), EC 1.1.2.3
   L-Lactate + Menaquinone 8 -> Menaquinol 8 + Pyruvate  (cytosol)
   Genes: BMW53_RS03370 and BMW53_RS05735 and BMW53_RS16385

4. Thioredoxin reductase (NADPH), EC 1.8.1.9
   H+ + NADPH + Oxidized thioredoxin -> NADP+ + Reduced thioredoxin  (cytosol)
   Genes: ahpF or BMW53_RS01475 or BMW53_RS03855 or WP_051568134.1 or (trxA and WP_051568134.1) or (trxA and WP_051568134.1) or (BMW53_RS01475 and WP_051568134.1) or (BMW53_RS03855 and WP_051568134.1)

5. Thiosulfate Dehydrogenase ubiquinone 8  periplasm
   Ubiquinol-8 [cytosol] + 2 H+ [periplasm] + Thiosulfate [periplasm] -> 2 H+ [cytosol] + Ubiquinone-8 [cytosol] + Hydrogen sulfide [periplasm] + Sulfite [periplasm]

Subsystem: Oxidative Phosphorylation